Protein modification > lipidation > glycophosphatidylinositol (GPI) anchor addition > GPI pre-assembly
Trochodendron aralioides, MapMan bin assignment (PLAZA 5.0)

Identifier: 18.3.4.1
Parent bin: Protein modification > lipidation > glycophosphatidylinositol (GPI) anchor addition
Child terms with annotated genes: Protein modification > lipidation > glycophosphatidylinositol (GPI) anchor addition > GPI pre-assembly > GPI N-acetylglucosamine transferase complex (11); Protein modification > lipidation > glycophosphatidylinositol (GPI) anchor addition > GPI pre-assembly > N-acetylglucosaminyl-phosphatidylinositol de-N-acetylase (PIG-L) (2); Protein modification > lipidation > glycophosphatidylinositol (GPI) anchor addition > GPI pre-assembly > mannosyltransferase-I complex (3); Protein modification > lipidation > glycophosphatidylinositol (GPI) anchor addition > GPI pre-assembly > mannosyltransferase-II (PIG-V) (2); Protein modification > lipidation > glycophosphatidylinositol (GPI) anchor addition > GPI pre-assembly > mannosyltransferase-III (PIG-B) (1); Protein modification > lipidation > glycophosphatidylinositol (GPI) anchor addition > GPI pre-assembly > phosphoethanolamine transferase-I (PIG-N) (1); Protein modification > lipidation > glycophosphatidylinositol (GPI) anchor addition > GPI pre-assembly > phosphoethanolamine transferase-II (PIG-F) (1); Protein modification > lipidation > glycophosphatidylinositol (GPI) anchor addition > GPI pre-assembly > phosphodiesterase (PIG-O) (1)

Protein modification > lipidation > glycophosphatidylinositol (GPI) anchor addition > GPI pre-assembly > GPI N-acetylglucosamine transferase complex (11):
TAR371G1121, TAR381G0965, TAR623G1786, TAR624G1319, TAR625G0652, TAR626G0869, TAR629G2021, TAR633G0926, TAR633G2073, TAR636G0743, TAR636G1551

Protein modification > lipidation > glycophosphatidylinositol (GPI) anchor addition > GPI pre-assembly > N-acetylglucosaminyl-phosphatidylinositol de-N-acetylase (PIG-L) (2):
TAR371G0964, TAR628G1415

Protein modification > lipidation > glycophosphatidylinositol (GPI) anchor addition > GPI pre-assembly > mannosyltransferase-I complex (3):
- TAR160G0002
- TAR375G0008
- TAR624G0541

Protein modification > lipidation > glycophosphatidylinositol (GPI) anchor addition > GPI pre-assembly > mannosyltransferase-II (PIG-V) (2):
- TAR369G0492
- TAR623G1609

Protein modification > lipidation > glycophosphatidylinositol (GPI) anchor addition > GPI pre-assembly > mannosyltransferase-III (PIG-B) (1):
- TAR383G0301

Protein modification > lipidation > glycophosphatidylinositol (GPI) anchor addition > GPI pre-assembly > phosphoethanolamine transferase-I (PIG-N) (1):
TAR374G1603

Protein modification > lipidation > glycophosphatidylinositol (GPI) anchor addition > GPI pre-assembly > phosphoethanolamine transferase-II (PIG-F) (1):
TAR625G0238

Protein modification > lipidation > glycophosphatidylinositol (GPI) anchor addition > GPI pre-assembly > phosphodiesterase (PIG-O) (1):
TAR636G2703
